Organism: Pan troglodytes

Receptors in cell-cell communication lists:
1. ADGRL1: listed by ConnectomeDB2025; inferred from the human pair; PMID 21724987, 24273166
2. ADGRL2: listed by ConnectomeDB2025; inferred from the human pair; PMID 24273166
3. ADGRL3: listed by ConnectomeDB2025; inferred from the human pair; PMID 24273166, 32358586, 36746957

Ligand: TENM2